CTP biosynthesis via de novo pathway in Fusarium venenatum

Class: Pyrimidine metabolism. Proteins placed by automatic annotation (unreviewed entries).

Sub-pathway: CTP from UDP
Step 2 of 2: CTP synthase (glutamine hydrolyzing) (EC 6.3.4.2). Genes: A0A2L2SSD5
  UTP + L-glutamine + ATP + H2O = CTP + L-glutamate + ADP + phosphate + 2 H(+) [RHEA:26426]
